# Nucleotide metabolism > purines

Organism: Vanilla planifolia
Source: MapMan bin assignment (PLAZA 5.0)

Nucleotide metabolism > purines > ribonucleotide (RN) anabolism (11):
- HPP92_001871
- HPP92_001922
- HPP92_005602
- HPP92_008146
- HPP92_009463
- HPP92_009499
- HPP92_011797
- HPP92_018291
- HPP92_021777
- HPP92_025157
- HPP92_026669

Nucleotide metabolism > purines > GMP biosynthesis (6):
HPP92_016297, HPP92_014989, HPP92_016316, HPP92_020646, HPP92_003703, HPP92_001051

Nucleotide metabolism > purines > salvage pathway (8):
HPP92_018750, HPP92_015028, HPP92_005139, HPP92_024076, HPP92_021043, HPP92_027421, HPP92_019614, HPP92_010827

Nucleotide metabolism > purines > phosphotransfers (11):
HPP92_024480, HPP92_023203, HPP92_003781, HPP92_024231, HPP92_012442, HPP92_005417, HPP92_003780, HPP92_003741, HPP92_020778, HPP92_014270, HPP92_024249

Nucleotide metabolism > purines > catabolism (13):
- HPP92_013807
- HPP92_014737
- HPP92_014748
- HPP92_016420
- HPP92_017308
- HPP92_018494
- HPP92_018496
- HPP92_020549
- HPP92_023576
- HPP92_025744
- HPP92_026370
- HPP92_027461
- HPP92_028001

Nucleotide metabolism > purines > extracellular ATP (16):
HPP92_008077, HPP92_025237, HPP92_000910, HPP92_016496, HPP92_000916, HPP92_015974, HPP92_012365, HPP92_012368, HPP92_001797, HPP92_013060, HPP92_012366, HPP92_011984, HPP92_011985, HPP92_011981, HPP92_006944, HPP92_015453

Identifier: 6.1
Parent bin: Nucleotide metabolism
Child terms with annotated genes: Nucleotide metabolism > purines > ribonucleotide (RN) anabolism (11); Nucleotide metabolism > purines > GMP biosynthesis (6); Nucleotide metabolism > purines > salvage pathway (8); Nucleotide metabolism > purines > phosphotransfers (11); Nucleotide metabolism > purines > catabolism (13); Nucleotide metabolism > purines > extracellular ATP (16)
